Organism: Actinacidiphila glaucinigra. Proteins placed by automatic annotation (unreviewed entries).

Member: glycerol-3-phosphate dehydrogenase [NAD(P)(+)] (EC 1.1.1.94); glycerol-3-phosphate dehydrogenase (NAD(+)) (EC 1.1.1.8). Genes: gpsA (SAMN05216252_108101, A0A239GYQ3)
  sn-glycerol 3-phosphate + NAD(+) = dihydroxyacetone phosphate + NADH + H(+) [RHEA:11092]
  sn-glycerol 3-phosphate + NADP(+) = dihydroxyacetone phosphate + NADPH + H(+) [RHEA:11096]

Pathway: glycerophospholipid metabolism (membrane lipid metabolism) in Actinacidiphila glaucinigra.
